Target: A0A8I5ZXG3
Organism: Rattus norvegicus (translated from human by orthology)
Identifier: A0A8I5ZXG3

Regulation collected from pathway and interaction resources:
1. A6J4J4 acts on A0A8I5ZXG3 [SPIKE; PMID 17525332]
2. Atr acts on A0A8I5ZXG3 [SPIKE; PMID 18077418]
3. Foxp3 regulates transcription of A0A8I5ZXG3 [HTRIdb; PMID 20554955]